Molybdopterin biosynthesis in Pandoraea terrae

Class: Cofactor biosynthesis. Proteins placed by automatic annotation (unreviewed entries).

Member: molybdopterin synthase (EC 2.8.1.12). Genes: moaE (PTE30175_03381, A0A5E4WRP9)
  2 [molybdopterin-synthase sulfur-carrier protein]-C-terminal-Gly-aminoethanethioate + cyclic pyranopterin phosphate + H2O = molybdopterin + 2 [molybdopterin-synthase sulfur-carrier protein]-C-terminal Gly-Gly + 2 H(+) [RHEA:26333]
Member: molybdopterin adenylyltransferase (EC 2.7.7.75). Genes: PTE30175_03692 (A0A5E4XBN6)
  molybdopterin + ATP + H(+) = adenylyl-molybdopterin + diphosphate [RHEA:31331]
Member: molybdopterin molybdotransferase (EC 2.10.1.1). Genes: moeA_2 (PTE30175_01584, A0A5E4TYG3), PTE30175_03383 (A0A5E4WSR7)
  adenylyl-molybdopterin + molybdate = Mo-molybdopterin + AMP + H(+) [RHEA:35047]
Member: GTP 3',8-cyclase (EC 4.1.99.22). Genes: moaA (PTE30175_01587, A0A5E4U0K1)
  GTP + AH2 + S-adenosyl-L-methionine = (8S)-3',8-cyclo-7,8-dihydroguanosine 5'-triphosphate + 5'-deoxyadenosine + L-methionine + A + H(+) [RHEA:49576]
Member: cyclic pyranopterin monophosphate synthase (EC 4.6.1.17). Genes: moaC (PTE30175_02162, A0A5E4UVK9)
  (8S)-3',8-cyclo-7,8-dihydroguanosine 5'-triphosphate = cyclic pyranopterin phosphate + diphosphate [RHEA:49580]
